Menaquinone biosynthesis in Martelella mediterranea DSM 17316 MACL11

Genome GCF_002043005.1 (Alphaproteobacteria); 5 of 12 orthologous groups present.

- MenH, 2-succinyl-6-hydroxy-2,4-cyclohexadiene-1-carboxylate synthase (COG0596; EC 4.2.99.20): Mame_RS00595 (WP_018063448.1, 274 aa), Mame_RS00730 (WP_018063420.1, 286 aa), Mame_RS01815 (WP_018064640.1, 265 aa), Mame_RS01920 (WP_018064619.1, 259 aa), Mame_RS02105 (WP_018064581.1, 268 aa), Mame_RS02150 (WP_018064572.1, 280 aa), Mame_RS05550 (WP_018066117.1, 263 aa), Mame_RS11310 (WP_018063821.1, 260 aa), Mame_RS11430 (WP_018063797.1, 284 aa), Mame_RS14470 (WP_079920822.1, 326 aa), Mame_RS17475 (WP_018066337.1, 261 aa), Mame_RS19305 (WP_018065485.1, 278 aa), Mame_RS21565 (WP_026173396.1, 264 aa), Mame_RS23095 (WP_018063915.1, 285 aa), Mame_RS26005 (WP_018067041.1, 228 aa), Mame_RS26170 (WP_157624588.1, 540 aa)
  5-enolpyruvoyl-6-hydroxy-2-succinyl-cyclohex-3-ene-1-carboxylate = (1R,6R)-6-hydroxy-2-succinyl-cyclohexa-2,4-diene-1-carboxylate + pyruvate
- MenE/FadK, O-succinylbenzoic acid-CoA ligase (COG0318; EC 6.2.1.26): Mame_RS00915 (WP_018063383.1, 542 aa), Mame_RS02630 (WP_018066277.1, 534 aa), Mame_RS03185 (WP_018065696.1, 502 aa), Mame_RS07985 (WP_018067234.1, 547 aa), Mame_RS18950 (WP_018065415.1, 502 aa), Mame_RS21940 (WP_018067017.1, 693 aa), Mame_RS23195 (WP_018063936.1, 589 aa)
  2-succinylbenzoate + ATP + CoA = 2-succinylbenzoyl-CoA + AMP + diphosphate
- FadM, 1,4-dihydroxy-2-naphthoyl-CoA hydrolase (COG0824; EC 3.1.2.28): Mame_RS03350 (WP_210162256.1, 131 aa), Mame_RS03360 (WP_018065730.1, 137 aa), Mame_RS07940 (WP_018067243.1, 158 aa), Mame_RS07950 (WP_018067241.1, 157 aa), Mame_RS12145 (WP_026173272.1, 151 aa), Mame_RS16170 (WP_018064215.1, 481 aa), Mame_RS19030 (WP_018065431.1, 132 aa), Mame_RS23200 (WP_018063937.1, 176 aa)
  1,4-dihydroxy-2-naphthoyl-CoA + H2O = 1,4-dihydroxy-2-naphthoate + CoA + H(+)
- Add, 6-amino-6-deoxyfutalosine deaminase (COG1816; EC 3.5.4.40): Mame_RS00070 (WP_018063552.1, 320 aa)
  6-amino-6-deoxyfutalosine + H2O + H(+) = futalosine + NH4(+)
- MtnN, Futalosine hydrolase (COG0775; EC 3.2.2.26): Mame_RS17670 (WP_018066575.1, 497 aa), Mame_RS21690 (WP_018063579.1, 210 aa)
  futalosine + H2O = dehypoxanthine futalosine + hypoxanthine
Not found in this genome: MenF (COG1169), MenD (COG1165), MenC (COG1441), MenB (COG0447), MenA (COG1575), MqnA (COG1427), MqnD (COG2107)
